Photosynthesis > photorespiration > aminotransferase activities > glutamate-glyoxylate transaminase
Carica papaya, MapMan bin assignment (PLAZA 5.0)

Identifier: 1.3.3.1
Parent bin: Photosynthesis > photorespiration > aminotransferase activities

Genes assigned to this bin (1):
- Cpa.g.sc33.7
